EMBL GEMs Methylophaga aminisulfidivorans MP: Cell Envelope Biosynthesis
Organism: Methylophaga aminisulfidivorans MP
108 reactions and 41 genes.
The model file names no subsystems; reactions are grouped by the subsystem or pathway that their identifiers have in BiGG, VMH, KEGG or MetaCyc, so a group may be only a fragment of its pathway.

1. 3-oxoacyl-[acyl-carrier-protein] reductase (n-C4:0), EC 1.1.1.100
   Acetoacetyl-ACP + H+ + NADPH <-> (3R)-3-Hydroxyacyl-[acyl-carrier protein] + NADP+  (cytosol)
   Genes: WP_007144017.1 or WP_007145141.1

2. 3-hydroxyacyl-[acyl-carrier-protein] dehydratase (n-C4:0), EC 4.2.1.58
   (3R)-3-Hydroxyacyl-[acyl-carrier protein] -> But-2-enoyl-[acyl-carrier protein] + H2O  (cytosol)
   Genes: fabZ or fabA

3. Enoyl-[acyl-carrier-protein] reductase (NADH) (n-C4:0), EC 2.3.1.-
   But-2-enoyl-[acyl-carrier protein] + H+ + NADH -> Butyryl-ACP (n-C4:0ACP) + NAD+  (cytosol)
   Genes: WP_007145483.1 or WP_007145626.1

4. 3-oxoacyl-[acyl-carrier-protein] synthase (n-C6:0), EC 2.3.1.86
   Butyryl-ACP (n-C4:0ACP) + H+ + Malonyl-[acyl-carrier protein] -> 3-Oxohexanoyl-[acyl-carrier protein] + Acyl carrier protein + CO2  (cytosol)
   Genes: WP_007145139.1 or WP_007145892.1

5. 3-oxoacyl-[acyl-carrier-protein] reductase (n-C6:0), EC 2.3.1.86
   3-Oxohexanoyl-[acyl-carrier protein] + H+ + NADPH <-> (R)-3-Hydroxyhexanoyl-[acyl-carrier protein] + NADP+  (cytosol)
   Genes: WP_007144017.1 or WP_007145141.1

6. 3-hydroxyacyl-[acyl-carrier-protein] dehydratase (n-C6:0), EC 4.2.1.59
   (R)-3-Hydroxyhexanoyl-[acyl-carrier protein] -> H2O + Trans-Hex-2-enoyl-[acyl-carrier protein]  (cytosol)
   Genes: fabZ or fabA

7. Enoyl-[acyl-carrier-protein] reductase (NADH) (n-C6:0), EC 2.3.1.-
   H+ + NADH + Trans-Hex-2-enoyl-[acyl-carrier protein] -> Hexanoyl-ACP (n-C6:0ACP) + NAD+  (cytosol)
   Genes: WP_007145483.1 or WP_007145626.1

8. 3-oxoacyl-[acyl-carrier-protein] synthase (n-C8:0), EC 2.3.1.86
   H+ + Hexanoyl-ACP (n-C6:0ACP) + Malonyl-[acyl-carrier protein] -> 3-Oxooctanoyl-[acyl-carrier protein] + Acyl carrier protein + CO2  (cytosol)
   Genes: WP_007145139.1 or WP_007145892.1

9. 3-oxoacyl-[acyl-carrier-protein] reductase (n-C8:0), EC 2.3.1.86
   3-Oxooctanoyl-[acyl-carrier protein] + H+ + NADPH <-> (R)-3-Hydroxyoctanoyl-[acyl-carrier protein] + NADP+  (cytosol)
   Genes: WP_007144017.1 or WP_007145141.1

10. 3-hydroxyacyl-[acyl-carrier-protein] dehydratase (n-C8:0), EC 4.2.1.59
   (R)-3-Hydroxyoctanoyl-[acyl-carrier protein] -> H2O + Trans-Oct-2-enoyl-[acyl-carrier protein]  (cytosol)
   Genes: fabZ or fabA

11. Enoyl-[acyl-carrier-protein] reductase (NADH) (n-C8:0), EC 2.3.1.-
   H+ + NADH + Trans-Oct-2-enoyl-[acyl-carrier protein] -> NAD+ + Octanoyl-ACP (n-C8:0ACP)  (cytosol)
   Genes: WP_007145483.1 or WP_007145626.1

12. 3-oxoacyl-[acyl-carrier-protein] synthase (n-C10:0), EC 2.3.1.86
   H+ + Malonyl-[acyl-carrier protein] + Octanoyl-ACP (n-C8:0ACP) -> 3-Oxodecanoyl-[acyl-carrier protein] + Acyl carrier protein + CO2  (cytosol)
   Genes: WP_007145139.1 or WP_007145892.1

13. 3-oxoacyl-[acyl-carrier-protein] reductase (n-C10:0), EC 2.3.1.86
   3-Oxodecanoyl-[acyl-carrier protein] + H+ + NADPH <-> (R)-3-Hydroxydecanoyl-[acyl-carrier protein] + NADP+  (cytosol)
   Genes: WP_007144017.1 or WP_007145141.1

14. 3-hydroxyacyl-[acyl-carrier-protein] dehydratase (n-C10:0), EC 4.2.1.59
   (R)-3-Hydroxydecanoyl-[acyl-carrier protein] -> H2O + Trans-Dec-2-enoyl-[acyl-carrier protein]  (cytosol)
   Genes: fabZ or fabA

15. Enoyl-[acyl-carrier-protein] reductase (NADH) (n-C10:0), EC 2.3.1.-
   H+ + NADH + Trans-Dec-2-enoyl-[acyl-carrier protein] -> Decanoyl-ACP (n-C10:0ACP) + NAD+  (cytosol)
   Genes: WP_007145483.1 or WP_007145626.1

16. 3-oxoacyl-[acyl-carrier-protein] synthase (n-C12:0), EC 2.3.1.86
   Decanoyl-ACP (n-C10:0ACP) + H+ + Malonyl-[acyl-carrier protein] -> 3-Oxododecanoyl-[acyl-carrier protein] + Acyl carrier protein + CO2  (cytosol)
   Genes: WP_007145139.1 or WP_007145892.1

17. 3-oxoacyl-[acyl-carrier-protein] reductase (n-C12:0), EC 2.3.1.86
   3-Oxododecanoyl-[acyl-carrier protein] + H+ + NADPH <-> (R)-3-Hydroxydodecanoyl-[acyl-carrier protein] + NADP+  (cytosol)
   Genes: WP_007144017.1 or WP_007145141.1

18. 3-hydroxyacyl-[acyl-carrier-protein] dehydratase (n-C12:0), EC 4.2.1.59
   (R)-3-Hydroxydodecanoyl-[acyl-carrier protein] -> H2O + Trans-Dodec-2-enoyl-[acyl-carrier protein]  (cytosol)
   Genes: fabZ or fabA

19. Enoyl-[acyl-carrier-protein] reductase (NADH) (n-C12:0), EC 2.3.1.-
   H+ + NADH + Trans-Dodec-2-enoyl-[acyl-carrier protein] -> Dodecanoyl-ACP (n-C12:0ACP) + NAD+  (cytosol)
   Genes: WP_007145483.1 or WP_007145626.1

20. 3-oxoacyl-[acyl-carrier-protein] synthase (n-C14:0), EC 2.3.1.86
   Dodecanoyl-ACP (n-C12:0ACP) + H+ + Malonyl-[acyl-carrier protein] -> 3-Oxotetradecanoyl-[acyl-carrier protein] + Acyl carrier protein + CO2  (cytosol)
   Genes: WP_007145139.1 or WP_007145892.1

21. 3-oxoacyl-[acyl-carrier-protein] reductase (n-C14:0), EC 2.3.1.86
   3-Oxotetradecanoyl-[acyl-carrier protein] + H+ + NADPH <-> (R)-3-Hydroxytetradecanoyl-[acyl-carrier protein] + NADP+  (cytosol)
   Genes: WP_007144017.1 or WP_007145141.1

22. 3-hydroxyacyl-[acyl-carrier-protein] dehydratase (n-C14:0), EC 4.2.1.59
   (R)-3-Hydroxytetradecanoyl-[acyl-carrier protein] -> H2O + Trans-Tetradec-2-enoyl-[acyl-carrier protein]  (cytosol)
   Genes: fabZ or fabA

23. Enoyl-[acyl-carrier-protein] reductase (NADH) (n-C14:0), EC 2.3.1.-
   H+ + NADH + Trans-Tetradec-2-enoyl-[acyl-carrier protein] -> Myristoyl-ACP (n-C14:0ACP) + NAD+  (cytosol)
   Genes: WP_007145483.1 or WP_007145626.1

24. 3-oxoacyl-[acyl-carrier-protein] synthase (n-C16:0), EC 2.3.1.86
   H+ + Malonyl-[acyl-carrier protein] + Myristoyl-ACP (n-C14:0ACP) -> 3-Oxohexadecanoyl-[acyl-carrier protein] + Acyl carrier protein + CO2  (cytosol)
   Genes: WP_007145139.1 or WP_007145892.1

25. 3-oxoacyl-[acyl-carrier-protein] reductase (n-C16:0), EC 2.3.1.86
   3-Oxohexadecanoyl-[acyl-carrier protein] + H+ + NADPH <-> R-3-hydroxypalmitoyl-[acyl-carrier protein] + NADP+  (cytosol)
   Genes: WP_007144017.1 or WP_007145141.1

26. 3-hydroxyacyl-[acyl-carrier-protein] dehydratase (n-C16:0), EC 4.2.1.59
   R-3-hydroxypalmitoyl-[acyl-carrier protein] -> H2O + Trans-Hexadec-2-enoyl-[acyl-carrier protein]  (cytosol)
   Genes: fabZ or fabA

27. Enoyl-[acyl-carrier-protein] reductase (NADH) (n-C16:0), EC 1.3.1.9
   H+ + NADH + Trans-Hexadec-2-enoyl-[acyl-carrier protein] -> NAD+ + Palmitoyl-ACP (n-C16:0ACP)  (cytosol)
   Genes: WP_007145483.1 or WP_007145626.1

28. 3-oxoacyl-[acyl-carrier-protein] synthase (n-C18:0), EC 2.3.1.41
   H+ + Malonyl-[acyl-carrier protein] + Palmitoyl-ACP (n-C16:0ACP) -> 3-Oxooctadecanoyl-[acyl-carrier protein] + Acyl carrier protein + CO2  (cytosol)
   Genes: WP_007145139.1 or WP_007145892.1

29. 3-oxoacyl-[acyl-carrier-protein] reductase (n-C18:0), EC 1.1.1.100
   3-Oxooctadecanoyl-[acyl-carrier protein] + H+ + NADPH <-> (R)-3-Hydroxyoctadecanoyl-[acyl-carrier protein] + NADP+  (cytosol)
   Genes: WP_007144017.1 or WP_007145141.1

30. 3-hydroxyacyl-[acyl-carrier-protein] dehydratase (n-C18:0), EC 4.2.1.61
   (R)-3-Hydroxyoctadecanoyl-[acyl-carrier protein] -> H2O + Trans-octadec-2-enoyl-[acyl-carrier protein]  (cytosol)
   Genes: fabZ or fabA

31. Enoyl-[acyl-carrier-protein] reductase (NADH) (n-C18:0), EC 1.3.1.9
   H+ + NADH + Trans-octadec-2-enoyl-[acyl-carrier protein] -> NAD+ + Octadecanoyl-ACP (n-C18:0ACP)  (cytosol)
   Genes: WP_007145483.1 or WP_007145626.1

32. Enoyl-[acyl-carrier-protein] reductase (NADPH) (n-C18:0), EC 1.3.1.10
   H+ + NADPH + Trans-octadec-2-enoyl-[acyl-carrier protein] -> NADP+ + Octadecanoyl-ACP (n-C18:0ACP)  (cytosol)
   Genes: WP_007145483.1

33. Acyl-[acyl-carrier-protein] synthetase (n-C14:0), EC 6.2.1.20
   Acyl carrier protein + ATP + Tetradecanoate (n-C14:0) -> AMP + Myristoyl-ACP (n-C14:0ACP) + Diphosphate  (cytosol)
   Genes: WP_007144984.1 or WP_007145023.1

34. Acyl-[acyl-carrier-protein] synthetase  (n-C14:1), EC 6.2.1.20
   Acyl carrier protein + ATP + Tetradecenoate (n-C14:1) -> AMP + Diphosphate + Cis-tetradec-7-enoyl-[acyl-carrier protein] (n-C14:1)  (cytosol)
   Genes: WP_007144984.1 or WP_007145023.1

35. 3-oxoacyl-[acyl-carrier-protein] synthase (n-C16:1), EC 2.3.1.41
   H+ + Malonyl-[acyl-carrier protein] + Cis-tetradec-7-enoyl-[acyl-carrier protein] (n-C14:1) -> 3-oxo-cis-palm-9-eoyl-[acyl-carrier protein] + Acyl carrier protein + CO2  (cytosol)
   Genes: WP_007145139.1 or WP_007145892.1

36. 3-oxoacyl-[acyl-carrier-protein] reductase (n-C16:1), EC 1.1.1.100
   3-oxo-cis-palm-9-eoyl-[acyl-carrier protein] + H+ + NADPH -> (R)-3-hydroxy-cis-palm-9-eoyl-[acyl-carrier protein] + NADP+  (cytosol)
   Genes: WP_007144017.1 or WP_007145141.1

37. 3-hydroxyacyl-[acyl-carrier-protein] dehydratase (n-C16:1), EC 4.2.1.61
   (R)-3-hydroxy-cis-palm-9-eoyl-[acyl-carrier protein] -> H2O + Trans-3-cis-9-palmitoleoyl-[acyl-carrier protein]  (cytosol)
   Genes: fabZ or fabA

38. Enoyl-[acyl-carrier-protein] reductase (NADH) (n-C16:1), EC 1.3.1.9
   H+ + NADH + Trans-3-cis-9-palmitoleoyl-[acyl-carrier protein] -> Cis-hexadec-9-enoyl-[acyl-carrier protein] (n-C16:1) + NAD+  (cytosol)
   Genes: WP_007145483.1 or WP_007145626.1

39. 3-oxoacyl-[acyl-carrier-protein] synthase (n-C18:1), EC 2.3.1.179
   H+ + Cis-hexadec-9-enoyl-[acyl-carrier protein] (n-C16:1) + Malonyl-[acyl-carrier protein] -> 3-oxo-cis-vacc-11-enoyl-[acyl-carrier protein] + Acyl carrier protein + CO2  (cytosol)
   Genes: WP_007145139.1 or WP_007145892.1

40. 3-oxoacyl-[acyl-carrier-protein] reductase (n-C18:1), EC 1.1.1.100
   3-oxo-cis-vacc-11-enoyl-[acyl-carrier protein] + H+ + NADPH -> (R)-3-hydroxy-cis-vacc-11-enoyl-[acyl-carrier protein] + NADP+  (cytosol)
   Genes: WP_007144017.1 or WP_007145141.1

41. 3-hydroxyacyl-[acyl-carrier-protein] dehydratase (n-C18:1), EC 4.2.1.61
   (R)-3-hydroxy-cis-vacc-11-enoyl-[acyl-carrier protein] -> H2O + Trans-3-cis-11-vacceoyl-[acyl-carrier protein]  (cytosol)
   Genes: fabZ or fabA

42. Enoyl-[acyl-carrier-protein] reductase (NADH) (n-C18:1), EC 1.3.1.9
   H+ + NADH + Trans-3-cis-11-vacceoyl-[acyl-carrier protein] -> NAD+ + Cis-octadec-11-enoyl-[acyl-carrier protein] (n-C18:1)  (cytosol)
   Genes: WP_007145483.1 or WP_007145626.1

43. Enoyl-[acyl-carrier-protein] reductase (NADPH) (n-C18:1), EC 1.3.1.10
   H+ + NADPH + Trans-3-cis-11-vacceoyl-[acyl-carrier protein] -> NADP+ + Cis-octadec-11-enoyl-[acyl-carrier protein] (n-C18:1)  (cytosol)
   Genes: WP_007145483.1

44. Acyl-[acyl-carrier-protein] synthetase  (n-C16:0), EC 6.2.1.20
   Acyl carrier protein + ATP + Hexadecanoate (n-C16:0) -> AMP + Palmitoyl-ACP (n-C16:0ACP) + Diphosphate  (cytosol)
   Genes: WP_007144984.1 or WP_007145023.1

45. Acyl-[acyl-carrier-protein] synthetase  (n-C16:1)
   Acyl carrier protein + ATP + Hexadecenoate (n-C16:1) -> AMP + Cis-hexadec-9-enoyl-[acyl-carrier protein] (n-C16:1) + Diphosphate  (cytosol)
   Genes: WP_007144984.1 or WP_007145023.1

46. Acyl-[acyl-carrier-protein] synthetase  (n-C18:1)
   Acyl carrier protein + ATP + Octadecenoate (n-C18:1) -> AMP + Cis-octadec-11-enoyl-[acyl-carrier protein] (n-C18:1) + Diphosphate  (cytosol)
   Genes: WP_007144984.1 or WP_007145023.1

47. Acyl-[acyl-carrier-protein] synthetase  (n-C18:0), EC 6.2.1.20
   Acyl carrier protein + ATP + Octadecanoate (n-C18:0) -> AMP + Octadecanoyl-ACP (n-C18:0ACP) + Diphosphate  (cytosol)
   Genes: WP_007144984.1 or WP_007145023.1

48. Acyl-[acyl-carrier-protein] synthetase  (n-C12:0), EC 6.2.1.
   Acyl carrier protein + ATP + Dodecanoate (n-C12:0) -> AMP + Dodecanoyl-ACP (n-C12:0ACP) + Diphosphate  (cytosol)
   Genes: WP_007144984.1 or WP_007145023.1

49. Acyl-[acyl-carrier-protein] synthetase  (n-C10:0), EC 6.2.1.20
   Acyl carrier protein + ATP + Decanoate (n-C10:0) -> AMP + Decanoyl-ACP (n-C10:0ACP) + Diphosphate  (cytosol)
   Genes: WP_007144984.1 or WP_007145023.1

50. Fatty-acyl-ACP hydrolase, EC 3.1.2.21
   Decanoyl-ACP (n-C10:0ACP) + H2O -> Acyl carrier protein + Decanoate (n-C10:0) + H+  (cytosol)

51. Acyl-[acyl-carrier-protein] synthetase  (n-C8:0), EC 6.2.1.
   Acyl carrier protein + ATP + Octanoate (n-C8:0) -> AMP + Octanoyl-ACP (n-C8:0ACP) + Diphosphate  (cytosol)
   Genes: WP_007144984.1 or WP_007145023.1

52. Fatty-acyl-ACP hydrolase, EC 3.1.2.21
   H2O + Octanoyl-ACP (n-C8:0ACP) -> Acyl carrier protein + H+ + Octanoate (n-C8:0)  (cytosol)

53. Enoyl-[acyl-carrier-protein] reductase (NADPH) (n-C16:1), EC 1.3.1.10
   H+ + NADPH + Trans-3-cis-9-palmitoleoyl-[acyl-carrier protein] -> Cis-hexadec-9-enoyl-[acyl-carrier protein] (n-C16:1) + NADP+  (cytosol)
   Genes: WP_007145483.1

54. Enoyl-[acyl-carrier-protein] reductase (NADPH) (n-C16:0), EC 1.3.1.10
   H+ + NADPH + Trans-Hexadec-2-enoyl-[acyl-carrier protein] -> NADP+ + Palmitoyl-ACP (n-C16:0ACP)  (cytosol)
   Genes: WP_007145483.1

55. Enoyl-[acyl-carrier-protein] reductase (NADPH) (n-C14:0), EC 2.3.1.86
   H+ + NADPH + Trans-Tetradec-2-enoyl-[acyl-carrier protein] -> Myristoyl-ACP (n-C14:0ACP) + NADP+  (cytosol)
   Genes: WP_007145483.1

56. Enoyl-[acyl-carrier-protein] reductase (NADPH) (n-C12:0), EC 2.3.1.86
   H+ + NADPH + Trans-Dodec-2-enoyl-[acyl-carrier protein] -> Dodecanoyl-ACP (n-C12:0ACP) + NADP+  (cytosol)
   Genes: WP_007145483.1

57. Enoyl-[acyl-carrier-protein] reductase (NADPH) (n-C10:0), EC 2.3.1.86
   H+ + NADPH + Trans-Dec-2-enoyl-[acyl-carrier protein] -> Decanoyl-ACP (n-C10:0ACP) + NADP+  (cytosol)
   Genes: WP_007145483.1

58. Trans-2-decenoyl-ACP isomerase
   Trans-Dec-2-enoyl-[acyl-carrier protein] <-> Cis-dec-3-enoyl-[acyl-carrier protein] (n-C10:1)  (cytosol)
   Genes: fabZ or fabA

59. 3-oxoacyl-[acyl-carrier-protein] synthase (n-C12:1), EC 2.3.1.41
   Cis-dec-3-enoyl-[acyl-carrier protein] (n-C10:1) + H+ + Malonyl-[acyl-carrier protein] -> 3-oxo-cis-dodec-5-enoyl-[acyl-carrier protein] + Acyl carrier protein + CO2  (cytosol)
   Genes: WP_007145139.1 or WP_007145892.1

60. 3-oxoacyl-[acyl-carrier-protein] reductase (n-C12:1), EC 1.1.1.100
   3-oxo-cis-dodec-5-enoyl-[acyl-carrier protein] + H+ + NADPH -> (R)-3-hydroxy-cis-dodec-5-enoyl-[acyl-carrier protein] + NADP+  (cytosol)
   Genes: WP_007144017.1 or WP_007145141.1

61. 3-hydroxyacyl-[acyl-carrier-protein] dehydratase (n-C12:1), EC 4.2.1.61
   (R)-3-hydroxy-cis-dodec-5-enoyl-[acyl-carrier protein] -> H2O + Trans-3-cis-5-dodecenoyl-[acyl-carrier protein]  (cytosol)
   Genes: fabZ or fabA

62. Enoyl-[acyl-carrier-protein] reductase (NADH) (n-C12:1), EC 1.3.1.9
   H+ + NADH + Trans-3-cis-5-dodecenoyl-[acyl-carrier protein] -> Cis-dodec-5-enoyl-[acyl-carrier protein] (n-C12:1) + NAD+  (cytosol)
   Genes: WP_007145483.1 or WP_007145626.1

63. 3-oxoacyl-[acyl-carrier-protein] synthase (n-C14:1), EC 2.3.1.41
   Cis-dodec-5-enoyl-[acyl-carrier protein] (n-C12:1) + H+ + Malonyl-[acyl-carrier protein] -> 3-oxo-cis-myristol-7-eoyl-[acyl-carrier protein] + Acyl carrier protein + CO2  (cytosol)
   Genes: WP_007145139.1 or WP_007145892.1

64. 3-oxoacyl-[acyl-carrier-protein] reductase (n-C14:1), EC 1.1.1.100
   3-oxo-cis-myristol-7-eoyl-[acyl-carrier protein] + H+ + NADPH -> (R)-3-hydroxy-cis-myristol-7-eoyl-[acyl-carrier protein] + NADP+  (cytosol)
   Genes: WP_007144017.1 or WP_007145141.1

65. 3-hydroxyacyl-[acyl-carrier-protein] dehydratase (n-C14:1), EC 4.2.1.61
   (R)-3-hydroxy-cis-myristol-7-eoyl-[acyl-carrier protein] -> H2O + Trans-3-cis-7-myristoleoyl-[acyl-carrier protein]  (cytosol)
   Genes: fabZ or fabA

66. Enoyl-[acyl-carrier-protein] reductase (NADH) (n-C14:1), EC 1.3.1.9
   H+ + NADH + Trans-3-cis-7-myristoleoyl-[acyl-carrier protein] -> NAD+ + Cis-tetradec-7-enoyl-[acyl-carrier protein] (n-C14:1)  (cytosol)
   Genes: WP_007145483.1 or WP_007145626.1

67. Enoyl-[acyl-carrier-protein] reductase (NADPH) (n-C14:1), EC 1.3.1.10
   H+ + NADPH + Trans-3-cis-7-myristoleoyl-[acyl-carrier protein] -> NADP+ + Cis-tetradec-7-enoyl-[acyl-carrier protein] (n-C14:1)  (cytosol)
   Genes: WP_007145483.1

68. Enoyl-[acyl-carrier-protein] reductase (NADPH) (n-C12:1), EC 1.3.1.10
   H+ + NADPH + Trans-3-cis-5-dodecenoyl-[acyl-carrier protein] -> Cis-dodec-5-enoyl-[acyl-carrier protein] (n-C12:1) + NADP+  (cytosol)
   Genes: WP_007145483.1

69. Enoyl-[acyl-carrier-protein] reductase (NADPH) (n-C8:0), EC 2.3.1.86
   H+ + NADPH + Trans-Oct-2-enoyl-[acyl-carrier protein] -> NADP+ + Octanoyl-ACP (n-C8:0ACP)  (cytosol)
   Genes: WP_007145483.1

70. Enoyl-[acyl-carrier-protein] reductase (NADPH) (n-C6:0), EC 2.3.1.86
   H+ + NADPH + Trans-Hex-2-enoyl-[acyl-carrier protein] -> Hexanoyl-ACP (n-C6:0ACP) + NADP+  (cytosol)
   Genes: WP_007145483.1

71. Enoyl-[acyl-carrier-protein] reductase (NADPH) (n-C4:0), EC 2.3.1.86
   But-2-enoyl-[acyl-carrier protein] + H+ + NADPH -> Butyryl-ACP (n-C4:0ACP) + NADP+  (cytosol)
   Genes: WP_007145483.1

72. D-alanine-D-alanine ligase (reversible), EC 6.3.2.4
   2 D-Alanine + ATP <-> ADP + D-Alanyl-D-alanine + H+ + Phosphate  (cytosol)
   Genes: QQL60_RS00345

73. UDP-N-acetylmuramoyl-L-alanyl-D-glutamyl-meso-2,6-diaminopimeloyl-D-alanyl-D-alanine synthetase, EC 6.3.2.10
   D-Alanyl-D-alanine + ATP + UDP-N-acetylmuramoyl-L-alanyl-D-gamma-glutamyl-meso-2,6-diaminopimelate -> ADP + H+ + Phosphate + UDP-N-acetylmuramoyl-L-alanyl-D-glutamyl-meso-2,6-diaminopimeloyl-D-alanyl-D-alanine  (cytosol)
   Genes: WP_007146009.1

74. Phospho-N-acetylmuramoyl-pentapeptide-transferase (meso-2,6-diaminopimelate), EC 2.7.8.13
   Undecaprenyl phosphate + UDP-N-acetylmuramoyl-L-alanyl-D-glutamyl-meso-2,6-diaminopimeloyl-D-alanyl-D-alanine -> Undecaprenyl-diphospho-N-acetylmuramoyl-L-alanyl-D-glutamyl-meso-2,6-diaminopimeloyl-D-alanyl-D-alanine + UMP  (cytosol)
   Genes: WP_007146008.1

75. UDP-N-acetylglucosamine-N-acetylmuramyl-(pentapeptide)pyrophosphoryl-undecaprenol N-acetylglucosamine transferase, EC 2.4.1.227
   UDP-N-acetyl-D-glucosamine + Undecaprenyl-diphospho-N-acetylmuramoyl-L-alanyl-D-glutamyl-meso-2,6-diaminopimeloyl-D-alanyl-D-alanine -> H+ + Undecaprenyl-diphospho-N-acetylmuramoyl-(N-acetylglucosamine)-L-ala-D-glu-meso-2,6-diaminopimeloyl-D-ala-D-ala + UDP  (cytosol)
   Genes: murG

76. Ethanolamine ammonia-lyase, EC 4.3.1.7
   Ethanolamine -> Acetaldehyde + Ammonium  (cytosol)
   Genes: WP_007144053.1 and QQL60_RS11785

77. Fatty-acid-CoA ligase (dodecanoate transport via vectoral Co-A coupling)
   ATP [cytosol] + CoA [cytosol] + Dodecanoate (n-C12:0) [periplasm] + H+ [periplasm] -> AMP [cytosol] + Dodecanoyl-CoA (n-C12:0CoA) [cytosol] + H+ [cytosol] + Diphosphate [cytosol]
   Genes: WP_007145023.1

78. Fatty-acid-CoA ligase (tetradecanoate transport via vectoral Co-A coupling)
   ATP [cytosol] + CoA [cytosol] + H+ [periplasm] + Tetradecanoate (n-C14:0) [periplasm] -> AMP [cytosol] + H+ [cytosol] + Diphosphate [cytosol] + Tetradecanoyl-CoA (n-C14:0CoA) [cytosol]
   Genes: WP_007145023.1

79. Fatty-acid-CoA thioesterase (tetradecanoate), EC 3.1.2.2
   H2O + Tetradecanoyl-CoA (n-C14:0CoA) -> CoA + H+ + Tetradecanoate (n-C14:0)  (cytosol)
   Genes: QQL60_RS02450

80. Fatty-acid-CoA ligase (tetradecenoate transport via vectoral Co-A coupling)
   ATP [cytosol] + CoA [cytosol] + H+ [periplasm] + Tetradecenoate (n-C14:1) [periplasm] -> AMP [cytosol] + H+ [cytosol] + Diphosphate [cytosol] + Tetradecenoyl-CoA (n-C14:1CoA) [cytosol]
   Genes: WP_007145023.1

81. Fatty-acid-CoA ligase (hexadecanoate transport via vectoral Co-A coupling)
   ATP [cytosol] + CoA [cytosol] + H+ [periplasm] + Hexadecanoate (n-C16:0) [periplasm] -> AMP [cytosol] + H+ [cytosol] + Palmitoyl-CoA (n-C16:0CoA) [cytosol] + Diphosphate [cytosol]
   Genes: WP_007145023.1

82. Fatty-acid-CoA thioesterase (hexadecanoate), EC 3.1.2.22
   H2O + Palmitoyl-CoA (n-C16:0CoA) -> CoA + H+ + Hexadecanoate (n-C16:0)  (cytosol)
   Genes: QQL60_RS02450

83. Fatty-acid-CoA ligase (hexadecenoate transport via vectoral Co-A coupling)
   ATP [cytosol] + CoA [cytosol] + H+ [periplasm] + Hexadecenoate (n-C16:1) [periplasm] -> AMP [cytosol] + H+ [cytosol] + Hexadecenoyl-CoA (n-C16:1CoA) [cytosol] + Diphosphate [cytosol]
   Genes: WP_007145023.1

84. Fatty-acid-CoA thioesterase (hexadecenoate)
   H2O + Hexadecenoyl-CoA (n-C16:1CoA) -> CoA + H+ + Hexadecenoate (n-C16:1)  (cytosol)
   Genes: QQL60_RS02450

85. Fatty-acid-CoA ligase (octadecanoate transport via vectoral Co-A coupling)
   ATP [cytosol] + CoA [cytosol] + H+ [periplasm] + Octadecanoate (n-C18:0) [periplasm] -> AMP [cytosol] + H+ [cytosol] + Diphosphate [cytosol] + Stearoyl-CoA (n-C18:0CoA) [cytosol]
   Genes: WP_007145023.1

86. Fatty-acid-CoA ligase (octadecenoate transport via vectoral Co-A coupling)
   ATP [cytosol] + CoA [cytosol] + H+ [periplasm] + Octadecenoate (n-C18:1) [periplasm] -> AMP [cytosol] + H+ [cytosol] + Octadecenoyl-CoA (n-C18:1CoA) [cytosol] + Diphosphate [cytosol]
   Genes: WP_007145023.1

87. Fatty-acid-CoA thioesterase (octadecenoate)
   H2O + Octadecenoyl-CoA (n-C18:1CoA) -> CoA + H+ + Octadecenoate (n-C18:1)  (cytosol)

88. Fatty-acid-CoA ligase (hexanoate transport via vectoral Co-A coupling)
   ATP [cytosol] + CoA [cytosol] + H+ [periplasm] + Hexanoate (n-C6:0) [periplasm] -> AMP [cytosol] + H+ [cytosol] + Hexanoyl-CoA (n-C6:0CoA) [cytosol] + Diphosphate [cytosol]
   Genes: WP_007145023.1

89. Glucosamine-1-phosphate N-acetyltransferase, EC 2.3.1.157
   Acetyl-CoA + D-Glucosamine 1-phosphate -> N-Acetyl-D-glucosamine 1-phosphate + CoA + H+  (cytosol)
   Genes: WP_007144159.1 or WP_007145162.1

90. UDP-N-acetylglucosamine diphosphorylase, EC 2.7.7.23
   N-Acetyl-D-glucosamine 1-phosphate + H+ + UTP -> Diphosphate + UDP-N-acetyl-D-glucosamine  (cytosol)
   Genes: WP_007144159.1 or WP_007145162.1

91. UDP-N-acetylglucosamine 1-carboxyvinyltransferase, EC 2.5.1.7
   Phosphoenolpyruvate + UDP-N-acetyl-D-glucosamine -> Phosphate + UDP-N-acetyl-3-O-(1-carboxyvinyl)-D-glucosamine  (cytosol)
   Genes: WP_007146982.1

92. UDP-N-acetylenolpyruvoylglucosamine reductase, EC 1.3.1.98
   H+ + NADPH + UDP-N-acetyl-3-O-(1-carboxyvinyl)-D-glucosamine -> NADP+ + UDP-N-acetylmuramate  (cytosol)
   Genes: murB

93. UDP-N-acetylmuramoyl-L-alanine synthetase, EC 6.3.2.8
   L-Alanine + ATP + UDP-N-acetylmuramate -> ADP + H+ + Phosphate + UDP-N-acetylmuramoyl-L-alanine  (cytosol)
   Genes: murC

94. UDP-N-acetylmuramoyl-L-alanyl-D-glutamate synthetase, EC 6.3.2.9
   ATP + D-Glutamate + UDP-N-acetylmuramoyl-L-alanine -> ADP + H+ + Phosphate + UDP-N-acetylmuramoyl-L-alanyl-D-glutamate  (cytosol)
   Genes: WP_007146007.1

95. UDP-N-acetylmuramoyl-L-alanyl-D-glutamyl-meso-2,6-diaminopimelate synthetase, EC 6.3.2.13
   Meso-2,6-Diaminoheptanedioate + ATP + UDP-N-acetylmuramoyl-L-alanyl-D-glutamate -> ADP + H+ + Phosphate + UDP-N-acetylmuramoyl-L-alanyl-D-gamma-glutamyl-meso-2,6-diaminopimelate  (cytosol)
   Genes: WP_007146010.1

96. Glucose-1-phosphate thymidylyltransferase, EC 2.7.7.24
   DTTP + D-Glucose 1-phosphate + H+ -> DTDPglucose + Diphosphate  (cytosol)
   Genes: rfbF or WP_007145162.1 or rfbA

97. DTDPglucose 4,6-dehydratase, EC 4.2.1.46
   DTDPglucose -> DTDP-4-dehydro-6-deoxy-D-glucose + H2O  (cytosol)
   Genes: rfbG or WP_007145944.1 or WP_007145948.1

98. DTDP-4-dehydrorhamnose 3,5-epimerase, EC 5.1.3.13
   DTDP-4-dehydro-6-deoxy-D-glucose -> DTDP-4-dehydro-6-deoxy-L-mannose  (cytosol)
   Genes: WP_007145946.1

99. DTDP-4-dehydrorhamnose reductase, EC 1.1.1.133
   DTDP-4-dehydro-6-deoxy-L-mannose + H+ + NADPH -> DTDP-L-rhamnose + NADP+  (cytosol)
   Genes: WP_007145945.1

100. UTP-glucose-1-phosphate uridylyltransferase (irreversible), EC 2.7.7.9
   D-Glucose 1-phosphate + H+ + UTP -> Diphosphate + UDPglucose  (cytosol)
   Genes: WP_007145162.1 or galU

101. Glutamine-fructose-6-phosphate transaminase, EC 2.6.1.16
   D-Fructose 6-phosphate + L-Glutamine -> D-Glucosamine 6-phosphate + L-Glutamate  (cytosol)
   Genes: WP_007145943.1

102. Phosphoglucosamine mutase, EC 5.4.2.10
   D-Glucosamine 1-phosphate <-> D-Glucosamine 6-phosphate  (cytosol)
   Genes: WP_007146564.1 or WP_007146598.1

103. Glutamate racemase, EC 5.1.1.3
   D-Glutamate <-> L-Glutamate  (cytosol)
   Genes: WP_007144870.1

104. Mannose-1-phosphate guanylyltransferase (GDP), EC 2.7.7.22
   GDP + H+ + D-Mannose 1-phosphate -> GDP-D-mannose + Phosphate  (cytosol)
   Genes: WP_007146565.1

105. GDP-mannose mannosyl hydrolase
   GDP-D-mannose + H2O -> GDP + H+ + D-Mannose  (cytosol)
   Genes: WP_007144602.1

106. Myo-inositol 1-phosphatase, EC 3.1.3.25
   H2O + 1D-myo-Inositol 1-phosphate -> Myo-Inositol + Phosphate  (cytosol)
   Genes: WP_007145709.1

107. Undecaprenyl-diphosphatase
   H2O + Undecaprenyl diphosphate -> H+ + Phosphate + Undecaprenyl phosphate  (cytosol)
   Genes: WP_007144034.1 or QQL60_RS10390

108. Undecaprenyl-diphosphatase (periplasm)
   H2O + Undecaprenyl diphosphate -> H+ + Phosphate + Undecaprenyl phosphate  (extracellular space)
   Genes: QQL60_RS10390

Genes: fabZ, fabA, WP_007144017.1, WP_007145141.1, WP_007145139.1, WP_007145892.1, WP_007144984.1, WP_007145023.1, QQL60_RS00345, WP_007145483.1, WP_007145626.1, WP_007144053.1, QQL60_RS11785, QQL60_RS02450, WP_007144159.1, WP_007145162.1, rfbF, rfbA, galU, WP_007144602.1, WP_007145943.1, WP_007144870.1, WP_007146565.1, WP_007145709.1, WP_007146008.1, WP_007146564.1, WP_007146598.1, WP_007145946.1, WP_007145945.1, rfbG, WP_007145944.1, WP_007145948.1, WP_007146010.1, WP_007146982.1, murG, WP_007146007.1, murC, murB, WP_007144034.1, QQL60_RS10390, WP_007146009.1